A KEGG organism pathway
Organism: Crotalus tigris (Tiger rattlesnake) (Eukaryotes > Animals > Reptiles > Squamata)
Projected from a reference pathway through KEGG orthologs, so not all of it need apply to this organism.

[Genes]
* NGFR (120303484): tumor necrosis factor receptor superfamily member 16 isoform X1 [K02583]
* 120319704: death domain-containing membrane protein NRADD-like [K02583]
* CHRNA1 (120306305): nicotinic acetylcholine receptor alpha-1 [K04803]
* NCAM1 (120311252): neural cell adhesion molecule 1 isoform X1 [K06491]
* NCAM2 (120316227): neural cell adhesion molecule 2 isoform X1 [K06491]
* 120311165: hepatic lectin-like isoform X1 [K06563]
* 120311166: hepatic lectin-like [K06563]
* 120311193: hepatic lectin-like [K06563]
* NECTIN4 (120314902): poliovirus receptor-related 4 [K06593]
* ASGR1 (120305690): asialoglycoprotein receptor 1 [K10063]
* NPC1 (120301385): Niemann-Pick C1 protein [K12385]

This pathway is Virion - Ebolavirus, Lyssavirus and Morbillivirus - Crotalus tigris (Tiger rattlesnake).
KEGG pathway ctig03265
Class: Genetic Information Processing > Information processing in viruses
